A KEGG organism pathway
Organism: Rummeliibacillus stabekisii (Prokaryotes > Bacteria > Bacilli > Rummeliibacillus)
Projected from a reference pathway through KEGG orthologs, so not all of it need apply to this organism.
Only part of this genome's gene assignments is listed here.

Reaction sequence 1:
1. 2-Oxoglutarate + Enzyme N6-(lipoyl)lysine => [Dihydrolipoyllysine-residue succinyltransferase] S-succinyldihydrolipoyllysine. 2-Oxoglutarate + Thiamin diphosphate <=> 3-Carboxy-1-hydroxypropyl-ThPP + CO2 (R00621, EC 1.2.4.2). Catalysed by 2-oxoglutarate dehydrogenase E1 component: ATY39_07280. Then: 3-Carboxy-1-hydroxypropyl-ThPP + Enzyme N6-(lipoyl)lysine <=> [Dihydrolipoyllysine-residue succinyltransferase] S-succinyldihydrolipoyllysine + Thiamin diphosphate (R03316, EC 1.2.4.2). Catalysed by 2-oxoglutarate dehydrogenase E1 component: ATY39_07280. Alternatively: 2-Oxoglutarate + Enzyme N6-(lipoyl)lysine <=> [Dihydrolipoyllysine-residue succinyltransferase] S-succinyldihydrolipoyllysine + CO2 (R01700, EC 1.2.4.2). Catalysed by 2-oxoglutarate dehydrogenase E1 component: ATY39_07280.
2. [Dihydrolipoyllysine-residue succinyltransferase] S-succinyldihydrolipoyllysine <=> Succinyl-CoA + Enzyme N6-(dihydrolipoyl)lysine. Succinyl-CoA + Enzyme N6-(dihydrolipoyl)lysine <=> CoA + [Dihydrolipoyllysine-residue succinyltransferase] S-succinyldihydrolipoyllysine (R02570, EC 2.3.1.61). Catalysed by 2-oxoglutarate dehydrogenase E2 component (dihydrolipoamide succinyltransferase): ATY39_07275.
3. Enzyme N6-(dihydrolipoyl)lysine <=> Enzyme N6-(lipoyl)lysine. Enzyme N6-(dihydrolipoyl)lysine + NAD+ <=> Enzyme N6-(lipoyl)lysine + NADH + H+ (R07618, EC 1.8.1.4). Catalysed by dihydrolipoyl dehydrogenase: ATY39_01280, ATY39_01925, ATY39_05000.
Alternative to steps 1-2: 2-Oxoglutarate <=> Succinyl-CoA. 2 Reduced ferredoxin + Succinyl-CoA + CO2 + 2 H+ <=> 2 Oxidized ferredoxin + 2-Oxoglutarate + CoA (R01197, EC 1.2.7.11, 1.2.7.3). Catalysed by 2-oxoglutarate/2-oxoacid ferredoxin oxidoreductase subunit alpha: ATY39_03350; 2-oxoglutarate/2-oxoacid ferredoxin oxidoreductase subunit beta: ATY39_03355.
4. Succinyl-CoA <=> Succinate. ATP + Succinate + CoA <=> ADP + Orthophosphate + Succinyl-CoA (R00405, EC 6.2.1.5). Catalysed by succinyl-CoA synthetase alpha subunit: ATY39_02555; succinyl-CoA synthetase beta subunit: sucC (ATY39_02550). Alternatively: Succinyl-CoA + Acetate <=> Acetyl-CoA + Succinate (R10343, EC 2.8.3.18). Catalysed by succinyl-CoA:acetate CoA-transferase: ATY39_06250.
5. Succinate <=> Fumarate. Quinone + Succinate <=> Hydroquinone + Fumarate (R02164, EC 1.3.5.1). Catalysed by succinate dehydrogenase flavoprotein subunit: sdhA (ATY39_08780); succinate dehydrogenase iron-sulfur subunit: sdhB (ATY39_08775).
6. Fumarate <=> (S)-Malate. (S)-Malate <=> Fumarate + H2O (R01082, EC 4.2.1.2). Catalysed by fumarate hydratase, class I: ATY39_11100; fumarate hydratase, class II: ATY39_12930.
7. (S)-Malate => Oxaloacetate. (S)-Malate + NAD+ <=> Oxaloacetate + NADH + H+ (R00342, EC 1.1.1.37). Catalysed by malate dehydrogenase: ATY39_09050. Alternatively: (S)-Malate + Quinone <=> Oxaloacetate + Hydroquinone (R00361, EC 1.1.5.4). Catalysed by malate dehydrogenase (quinone): ATY39_11370.

Reaction sequence 2:
1. Oxaloacetate + Acetyl-CoA <=> Citrate. Citrate + CoA <=> Acetyl-CoA + H2O + Oxaloacetate (R00351, EC 2.3.3.5). Catalysed by 2-methylcitrate synthase: ATY39_09060.
2. Citrate <=> Isocitrate. Citrate <=> cis-Aconitate + H2O (R01325, EC 4.2.1.3). Catalysed by aconitate hydratase A / 2-methylisocitrate dehydratase: ATY39_05590. Then: Isocitrate <=> cis-Aconitate + H2O (R01900, EC 4.2.1.3). Catalysed by aconitate hydratase A / 2-methylisocitrate dehydratase: ATY39_05590. Alternatively: Citrate <=> Isocitrate (R01324, EC 4.2.1.3). Catalysed by aconitate hydratase A / 2-methylisocitrate dehydratase: ATY39_05590.
3. Isocitrate => 2-Oxoglutarate. Isocitrate + NADP+ <=> Oxalosuccinate + NADPH + H+ (R01899, EC 1.1.1.42). Catalysed by isocitrate dehydrogenase: ATY39_09055. Then: Oxalosuccinate <=> 2-Oxoglutarate + CO2 (R00268, EC 1.1.1.42). Catalysed by isocitrate dehydrogenase: ATY39_09055. Alternatively: Isocitrate + NADP+ <=> 2-Oxoglutarate + CO2 + NADPH + H+ (R00267, EC 1.1.1.42). Catalysed by isocitrate dehydrogenase: ATY39_09055.

Reaction sequence 3:
1. Pyruvate + Thiamin diphosphate => 2-(alpha-Hydroxyethyl)thiamine diphosphate. Pyruvate + Thiamin diphosphate <=> 2-(alpha-Hydroxyethyl)thiamine diphosphate + CO2 (R00014, EC 1.2.4.1). Catalysed by pyruvate dehydrogenase E1 component subunit alpha: ATY39_01910; pyruvate dehydrogenase E1 component subunit beta: ATY39_01915.
2. 2-(alpha-Hydroxyethyl)thiamine diphosphate + Enzyme N6-(lipoyl)lysine <=> [Dihydrolipoyllysine-residue acetyltransferase] S-acetyldihydrolipoyllysine + Thiamin diphosphate (R03270, EC 1.2.4.1). Catalysed by pyruvate dehydrogenase E1 component subunit alpha: ATY39_01910; pyruvate dehydrogenase E1 component subunit beta: ATY39_01915.
3. [Dihydrolipoyllysine-residue acetyltransferase] S-acetyldihydrolipoyllysine <=> Acetyl-CoA + Enzyme N6-(dihydrolipoyl)lysine. Acetyl-CoA + Enzyme N6-(dihydrolipoyl)lysine <=> CoA + [Dihydrolipoyllysine-residue acetyltransferase] S-acetyldihydrolipoyllysine (R02569, EC 2.3.1.12). Catalysed by pyruvate dehydrogenase E2 component (dihydrolipoyllysine-residue acetyltransferase): ATY39_01920.
Alternative to steps 1-3: Pyruvate => Acetyl-CoA. Pyruvate + CoA + NAD+ <=> Acetyl-CoA + CO2 + NADH + H+ (R00209, EC 1.2.1.104). Catalysed by pyruvate dehydrogenase E1 component subunit alpha: ATY39_01910; pyruvate dehydrogenase E1 component subunit beta: ATY39_01915; dihydrolipoyl dehydrogenase: ATY39_01280, ATY39_01925, ATY39_05000; pyruvate dehydrogenase E2 component (dihydrolipoyllysine-residue acetyltransferase): ATY39_01920. Alternatively: 2 Reduced ferredoxin + Acetyl-CoA + CO2 + 2 H+ <=> 2 Oxidized ferredoxin + Pyruvate + CoA (R01196, EC 1.2.7.11). Catalysed by 2-oxoglutarate/2-oxoacid ferredoxin oxidoreductase subunit alpha: ATY39_03350; 2-oxoglutarate/2-oxoacid ferredoxin oxidoreductase subunit beta: ATY39_03355.
4. Enzyme N6-(dihydrolipoyl)lysine <=> Enzyme N6-(lipoyl)lysine. Reaction R07618 (ATY39_01280, ATY39_01925, ATY39_05000), as in step 3 of reaction sequence 1.

Further reactions:
Oxaloacetate => Phosphoenolpyruvate. ATP + Oxaloacetate <=> ADP + Phosphoenolpyruvate + CO2 (R00341, EC 4.1.1.49). Catalysed by phosphoenolpyruvate carboxykinase (ATP): ATY39_09490.
Pyruvate => Oxaloacetate. ATP + Pyruvate + HCO3- <=> ADP + Orthophosphate + Oxaloacetate (R00344, EC 6.4.1.1). Catalysed by pyruvate carboxylase: ATY39_02020.

Name of this pathway: Citrate cycle (TCA cycle) - Rummeliibacillus stabekisii
KEGG pathway rst00020
Class: Metabolism > Carbohydrate metabolism

Modules complete in this genome:
Citrate cycle, first carbon oxidation, oxaloacetate => 2-oxoglutarate (M00010)
Citrate cycle, second carbon oxidation, 2-oxoglutarate => oxaloacetate (M00011)
Gluconeogenesis, oxaloacetate => fructose-6P (M00003)
Pyruvate oxidation, pyruvate => acetyl-CoA (M00307)
